One subsystem of AGORA2 Coprococcus catus GD 7, a genome-scale metabolic model of Coprococcus catus GD 7, version 2.01: 137 reactions and 118 genes.

reaction | equation | compartment | EC | gene rule | PMID
Demand for ATP, Cytosolic | ATP + H2O → ADP + H+ + phosphate | cytosol | - | - | -
DNA replication | → DNA replication | cytosol | - | g.3102.peg.3118 and (g.3102.peg.2017 or g.3102.peg.1843) and (g.3102.peg.1616 or g.3102.peg.557) and g.3102.peg.2184 and unknown gene and g.3102.peg.283 and (g.3102.peg.55 or g.3102.peg.3209 or g.3102.peg.1959 or g.3102.peg.2974) and g.3102.peg.2869 and g.3102.peg.965 and g.3102.peg.1006 and g.3102.peg.2467 and g.3102.peg.589 and g.3102.peg.1944 and (g.3102.peg.2494 or g.3102.peg.1242) and g.3102.peg.1658 and (g.3102.peg.2391 or g.3102.peg.2336 or g.3102.peg.2271) and unknown gene and g.3102.peg.1988 and g.3102.peg.799 and unknown gene and g.3102.peg.781 and g.3102.peg.109 and (g.3102.peg.431 or g.3102.peg.2031 or g.3102.peg.1734) | -
Protein biosynthesis | → Protein biosynthesis | cytosol | - | g.3102.peg.3276 and g.3102.peg.233 and unknown gene and g.3102.peg.990 and g.3102.peg.392 and g.3102.peg.563 and g.3102.peg.2201 and g.3102.peg.436 and g.3102.peg.135 and g.3102.peg.462 and g.3102.peg.660 and g.3102.peg.351 and g.3102.peg.818 and g.3102.peg.956 and g.3102.peg.2625 and g.3102.peg.1657 and g.3102.peg.763 and g.3102.peg.2196 and g.3102.peg.200 and g.3102.peg.566 and g.3102.peg.954 and g.3102.peg.304 and g.3102.peg.717 and g.3102.peg.1996 and g.3102.peg.107 and g.3102.peg.588 and g.3102.peg.470 and g.3102.peg.92 and g.3102.peg.869 and g.3102.peg.844 and g.3102.peg.261 and g.3102.peg.49 and g.3102.peg.607 and g.3102.peg.2207 and g.3102.peg.285 and g.3102.peg.1567 and g.3102.peg.519 and g.3102.peg.265 and g.3102.peg.568 and g.3102.peg.687 and unknown gene and g.3102.peg.1182 and g.3102.peg.131 and g.3102.peg.3050 and g.3102.peg.2797 and g.3102.peg.2821 and g.3102.peg.698 and g.3102.peg.4 and g.3102.peg.2799 and g.3102.peg.378 and g.3102.peg.583 and g.3102.peg.296 and g.3102.peg.53 and (g.3102.peg.534 or g.3102.peg.777) and g.3102.peg.1581 and g.3102.peg.507 and g.3102.peg.2867 and g.3102.peg.2632 and g.3102.peg.169 and g.3102.peg.266 and g.3102.peg.826 and unknown gene and g.3102.peg.255 and g.3102.peg.2926 and g.3102.peg.998 and g.3102.peg.974 and g.3102.peg.1170 and (g.3102.peg.3218 or g.3102.peg.2128) and g.3102.peg.969 and g.3102.peg.1583 and g.3102.peg.17 and g.3102.peg.719 and g.3102.peg.2486 and g.3102.peg.1498 and g.3102.peg.795 and g.3102.peg.157 and g.3102.peg.994 | -
RNA transcription | → RNA transcription | cytosol | - | g.3102.peg.585 and unknown gene and g.3102.peg.2182 and g.3102.peg.2996 and unknown gene and g.3102.peg.725 and g.3102.peg.3032 and g.3102.peg.153 and g.3102.peg.484 and (g.3102.peg.1095 or g.3102.peg.549) and g.3102.peg.504 and g.3102.peg.41 and g.3102.peg.629 | -
Boundary reactions, cytosol, leaves the system: 5-Methylthio-D-ribose; L-homocysteine; teichuronic acid (GlcA + GalNac, 45 repeating unit); [ThiS protein].
Boundary reactions, cytosol, both ways: 4,5-dihydroxy-2,3-pentanedione; Produced biomass; Peptidoglycan polymer (n-1 subunits); Thiocarboxy-[ThiS protein].
Boundary reactions, extracellular space, both ways: 1,2-Diacyl-sn-glycerol (dioctadecanoyl, n-C18:0); 3-methyl-2-oxopentanoate; 7-Aminoclonazepam; chenodeoxycholate; Acetate; Acetoacetate; Acetaldehyde; N-acetyl-D-glucosamine; Adenosylcobalamin; L-alanine; L-alanyl-L-aspartate; L-alanyl-L-glutamine; L-alanyl-L-glutamate; L-alanylglycine; L-alanyl-L-histidine; L-alanyl-L-leucine; L-alanyl-L-threonine; 7-Amino Nitrozepam; L-arabinose; Arbutin; Arsenobetaine; (R)-3-hydroxybutyrate; Biotin; Butyrate; calcium(2+); Cob(I)alamin; Cob(II)alamin; Cadmium; L-cysteinylglycine; Chloramphenicol; Cholate; Citrate; Chloride; Carbon dioxide; Co2+; chromate; Cu2+; Clonazepam; Gemcitabine; 2,2-Difluorodeoxyuridine; glycochenodeoxycholate; 2-deoxy-D-ribose; Ethanol; Fe2+; Fe3+; Folate; Formate; D-Fructose; D-Galactose; galactitol; D-Glucosamine; glycocholate; D-glucose; L-glutamate; Glycine; Glycyl-L-asparagine; Glycyl-L-aspartate; glycine betaine; Gly-Cys; Glycyl-L-glutamine; Glycyl-L-glutamate; Glycylleucine; Glycyl-L-methionine; Glycylphenylalanine; Glycylproline; Glycyl-L-tyrosine; Guanine; proton; Hydrogen; Water; Hydrogen sulfide; Hg2+; L-histidine; Hypoxanthine; L-isoleucine; potassium; L-lactate; Lactulose; L-leucine; Maltose; D-Mannose; D-Methionine; L-methionine; L-methionyl-L-alanine; L-Methionine Sulfoxide; magnesium; Mn2+; D-Mannitol; Menaquinone 8; Sodium; Nicotinate; Nitrosochloramphenicol; Ammonium; Nitrazepam, Benzalin, Neozepam; O2; Lead; p-Cresol; L-phenylalanine; Protoheme; hydrogenphosphate; (R)-Pantothenate; Propionate; Putrescine; Pyridoxamine; Pyridoxal; Pyridoxine; Reduced riboflavin; D-ribose; Riboflavin; Salicin; D-glucitol; Siroheme; sulfate; Spermidine; Succinate; Sucrose; Taurine; taurocholate; taurochenodeoxycholate; Thiamin; Trehalose; L-tryptophan; uracil; L-valine; Zinc.

Subsystem: Exchange/demand reaction